fatty acid biosynthesis initiation (type II)

Organism: Synechococcus sp. PCC 11901
Source: CyanoCyc_PCC11901 (gene list; steps from MetaCyc) (computationally predicted pathway/genome database)

Identifier: PWY-4381
Synonyms: de novo fatty acid biosynthesis, initial reactions; fatty acid biosynthesis initiation (bacteria and plants)
Pathway class: Fatty Acid Biosynthesis Initiation
Part of: superpathway of fatty acid biosynthesis initiation; superpathway of fatty acid biosynthesis II (plant); superpathway of fatty acids biosynthesis (E. coli)
Linked pathways: an acetoacetyl-[acp] -> palmitate biosynthesis II (type II fatty acid synthase) -> fatty acid elongation -- saturated; acetyl-CoA -> pyruvate decarboxylation to acetyl CoA I
Expected taxonomic range: Viridiplantae; Bacteria
Key reactions: beta-ketoacyl-ACP synthase
References: PMID 10629181, 1328217, 17112527, 12654921, 11094259, 10446384, 15952903, 14660674, 22753059, 12882974

Summary (from the reference record of this pathway):
General Background

Fatty acids are key building blocks for the phospholipid components of cell membranes and are determinants of intracellular communication, in the form of lipid second messengers [PMID 11094259], and fatty acyl moieties of proteins that modify their location and function [PMID 10446384].

There are two basic types of fatty acid (FAS) biosynthesis mechanisms. The type I system is found in mammals and lower eukaryotes. The mammalian system consists of a single gene product that contains all of the reaction centers required to produce a fatty acid (see fatty acid synthase from Homo sapiens), while the system of lower eukaryotes (such as yeast) consists of two genes, whose polypeptide products combine to form a multifunctional complex (see fatty acid synthase from Saccharomyces cerevisiae).

Type II systems are found in bacteria, plants [PMID 15952903], parasites of the Apicomplexa phylum [PMID 17112527] and mitochondria [PMID 12882974, 12654921]. The reactions in these systems are catalyzed by a series of individual soluble proteins that are each encoded by a discrete gene, and the pathway intermediates are transferred between the enzymes as thioesters of a holo-[acyl-carrier protein].

The best studied pathway is that of Escherichia coli K-12, from which all the enzymes have been purified and crystalized. In plants fatty acid synthesis occurs mainly in plastids of leaf mesophyll cells, seeds, and oil-accumulating fruits. Although most of the synthesis occurrs in plastids, it has been shown that mitochondria are also capable of synthesizing fatty acids [PMID 14660674].

Fatty acid biosynthesis starts with an initiation sequence that produces an acetoacetyl-[acp], an activated molecule that is used for subsequent elongation reactions, which ultimately produce the final fatty acid products. This pathway describes only the initiation sequnce, subsequent elongation reactions are described in the pathways fatty acid elongation -- saturated and (5Z)-dodec-5-enoate biosynthesis.

About This Pathway

Escherichia coli K-12 has several different routes in which it can produce acetoacetyl-ACP, and this pathway describes the major route. In it, one acetyl-CoA molecule is converted to malonyl-CoA, which is then activated to a malonyl-[acp] that is condensed with a second acetyl-CoA molecule to form an acetoacetyl-[acp].

The first enzyme in this pathway, acetyl-CoA carboxylase, is the controlling point for the flux of carbon into lipids. It is a biotin-containing multi-enzyme complex with two activities, biotin carboxylase and acetyl-CoA carboxyltransferase, catalyzing two half reactions that combined condense hydrogen carbonate with acetyl-CoA to yield malonyl-CoA. Further discussion of this enzyme is available in the pathway biotin-carboxyl carrier protein assembly. In plants this reaction is catalyzed by the plastidic heteromeric acetyl-CoA carboxylase. A second, homomeric form of the enzyme is cytosolic and is involved in very-long-chain fatty acid biosynthesis and synthesis of flavonoids.

The malonyl-CoA is next attached to a holo-[acyl-carrier protein] by the enzyme malonyl-CoA-ACP transacylase.

The last step of the pathway, the condensation of a second acetyl-CoA with malonyl-[acp], is carried out by the condensing enzyme β-ketoacyl-ACP synthase (KAS). Escherichia coli K-12, as well as most plants, has three β-ketoacyl-ACP synthases: KASI, KASII and KASIII, encoded by fabB, fabF and fabH, respectively. KASIII is the key enzyme in the initiation of fatty acids biosynthesis. It selectively catalyzes the formation of acetoacetyl-ACP and specifically uses CoA thioesters rather than acyl-ACP as the primer. The products tend to be shorter than the products of KASI and II, which are involved primarily in elongation reactions. Unlike the other two enzymes, KASIII cannot participate in the terminal elongation steps of fatty acid biosynthesis [PMID 15952903].

It should be noted that in some bacteria, including Pseudomonas aeruginosa PAO1, a different enzyme, encoded by the fabY gene, catalyzes the condensation of acetyl-CoA with malonyl-[acp] [PMID 22753059].

KASIII is inhibited by long-chain acyl-ACPs, indicating a role in feedback regulation of fatty acid synthesis. Since it catalyzes the first condensation step in fatty acid synthesis, it is able to control the rate of fatty acid initiation.

The substrate specificity of KASIII is a major determining factor in membrane fatty acid composition of an organism. In Escherichia coli the enzyme is highly selective for acetyl-CoA, and thus only straight-chain fatty acids are produced in this organism. In many gram-positive bacteria, such as Bacillus subtilis, the enzyme prefers branched-chain acyl-CoA substrates derived from amino acid metabolism, leading to the production of primarily iso- and anteisobranched fatty acids [PMID 10629181].

Other potential routes for fatty acid biosynthesis initiation in Escherichia coli K-12 are described in fatty acid biosynthesis initiation II and fatty acid biosynthesis initiation III.

Reaction steps:
1. acetyl-CoA + a [carboxyl-carrier protein dimer]-N6-carboxybiotinyl-L-lysine => malonyl-CoA + a [biotin carboxyl-carrier-protein dimer]-N6-biotinyl-L-lysine (EC 2.1.3.15; RXN0-5055)
2. malonyl-CoA + a soluble [acyl-carrier protein] => coenzyme A + a malonyl-[acp] (EC 2.3.1.39; MALONYL-COA-ACP-TRANSACYL-RXN)
3. acetyl-CoA + a malonyl-[acp] + H+ => an acetoacetyl-[acp] + coenzyme A + CO2 (EC 2.3.1.180; 2.3.1.180-RXN)

Genes (3): FEK30_RS02440, FEK30_RS06715, FEK30_RS04305
